Lipoprotein biosynthesis (diacylglyceryl transfer) in Flavisolibacter tropicus

Class: Protein modification. Proteins placed by automatic annotation (unreviewed entries).

Member: phosphatidylglycerol--prolipoprotein diacylglyceryl transferase (EC 2.5.1.145). Genes: lgt (SY85_01165, A0A172TQG8), lgt (SY85_24035, A0A172U159)
  L-cysteinyl-[prolipoprotein] + a 1,2-diacyl-sn-glycero-3-phospho-(1'-sn-glycerol) = an S-1,2-diacyl-sn-glyceryl-L-cysteinyl-[prolipoprotein] + sn-glycerol 1-phosphate + H(+) [RHEA:56712]
